Polyamine metabolism > putrescine biosynthesis > plastidial/nuclear pathway > agmatine iminohydrolase
Davidia involucrata, MapMan bin assignment (PLAZA 5.0)

Identifier: 8.1.1.2
Parent bin: Polyamine metabolism > putrescine biosynthesis > plastidial/nuclear pathway

Genes assigned to this bin (1):
- Dinv36841
